Glycolysis in Anaerocolumna xylanovorans DSM 12503

Class: Carbohydrate degradation. Proteins placed by automatic annotation (unreviewed entries).

Sub-pathway: D-glyceraldehyde 3-phosphate and glycerone phosphate from D-glucose
Step 2 of 4: glucose-6-phosphate isomerase (EC 5.3.1.9). Genes: SAMN02745217_00678 (A0A1M7XZR0), SAMN02745217_00682 (A0A1M7XZY0), pgi (SAMN02745217_04315, A0A1M7YMN5)
  alpha-D-glucose 6-phosphate = beta-D-fructose 6-phosphate [RHEA:11816]
Step 3 of 4: diphosphate--fructose-6-phosphate 1-phosphotransferase (EC 2.7.1.90). Genes: pfp (SAMN02745217_03940, A0A1M7YKB5), pfp (SAMN02745217_04014, A0A1M7YKT8)
  beta-D-fructose 6-phosphate + diphosphate = beta-D-fructose 1,6-bisphosphate + phosphate + H(+) [RHEA:13613]
Step 3 of 4: 6-phosphofructokinase (EC 2.7.1.11). Genes: pfkA (SAMN02745217_02059, A0A1M7Y880)
  beta-D-fructose 6-phosphate + ATP = beta-D-fructose 1,6-bisphosphate + ADP + H(+) [RHEA:16109]

Sub-pathway: D-glyceraldehyde 3-phosphate from glycerone phosphate
Step 1 of 1: triose-phosphate isomerase (EC 5.3.1.1). Genes: tpiA (SAMN02745217_03171, A0A1M7YFI0)
  D-glyceraldehyde 3-phosphate = dihydroxyacetone phosphate [RHEA:18585]

Sub-pathway: pyruvate from D-glyceraldehyde 3-phosphate
Step 2 of 5: phosphoglycerate kinase (EC 2.7.2.3). Genes: pgk (SAMN02745217_03172, A0A1M7YFK7)
  (2R)-3-phosphoglycerate + ATP = (2R)-3-phospho-glyceroyl phosphate + ADP [RHEA:14801]
Step 3 of 5: phosphoglycerate mutase (2,3-diphosphoglycerate-dependent) (EC 5.4.2.11); phosphoglycerate mutase (2,3-diphosphoglycerate-independent) (EC 5.4.2.12). Genes: gpmI (SAMN02745217_03170, A0A1M7YFM5)
  (2R)-2-phosphoglycerate = (2R)-3-phosphoglycerate [RHEA:15901]
Step 4 of 5: phosphopyruvate hydratase (EC 4.2.1.11). Genes: eno (SAMN02745217_02878, A0A1M7YDP8), eno (SAMN02745217_03081, A0A1M7YF87)
  (2R)-2-phosphoglycerate = phosphoenolpyruvate + H2O [RHEA:10164]
Step 5 of 5: pyruvate kinase (EC 2.7.1.40). Genes: SAMN02745217_00759 (A0A1M7Y066)
  pyruvate + ATP = phosphoenolpyruvate + ADP + H(+) [RHEA:18157]
